L-tryptophan biosynthesis in Flavisolibacter tropicus

Class: Amino-acid biosynthesis. Proteins placed by automatic annotation (unreviewed entries).

Sub-pathway: L-tryptophan from chorismate
Step 2 of 5: anthranilate phosphoribosyltransferase (EC 2.4.2.18). Genes: trpD (SY85_04310, A0A172TS24)
  N-(5-phospho-beta-D-ribosyl)anthranilate + diphosphate = 5-phospho-alpha-D-ribose 1-diphosphate + anthranilate [RHEA:11768]
Step 3 of 5: phosphoribosylanthranilate isomerase (EC 5.3.1.24). Genes: trpF (SY85_04300, A0A172TS75), trpF (SY85_04830, A0A172TT14)
  N-(5-phospho-beta-D-ribosyl)anthranilate = 1-(2-carboxyphenylamino)-1-deoxy-D-ribulose 5-phosphate [RHEA:21540]
Step 4 of 5: indole-3-glycerol-phosphate synthase (EC 4.1.1.48). Genes: trpC (SY85_04305, A0A172TRX3)
  1-(2-carboxyphenylamino)-1-deoxy-D-ribulose 5-phosphate + H(+) = (1S,2R)-1-C-(indol-3-yl)glycerol 3-phosphate + CO2 + H2O [RHEA:23476]
Step 5 of 5: tryptophan synthase (EC 4.2.1.20). Genes: trpA (SY85_04270, A0A172TSG8), trpB (SY85_04285, A0A172TSR8)
  (1S,2R)-1-C-(indol-3-yl)glycerol 3-phosphate + L-serine = D-glyceraldehyde 3-phosphate + L-tryptophan + H2O [RHEA:10532]
